# Lipoic acid metabolism - Thermus sp. CCB_US3_UF1
KEGG pathway thc00785
Organism: Thermus sp. CCB_US3_UF1 (Prokaryotes > Bacteria > Deinococcota > Thermus)
Projected from a reference pathway through KEGG orthologs, so not all of it need apply to this organism.
Class: Metabolism > Metabolism of cofactors and vitamins

## Pyruvate oxidation, pyruvate => acetyl-CoA (module M00307, complete in this genome)
1. Pyruvate + Thiamin diphosphate => 2-(alpha-Hydroxyethyl)thiamine diphosphate. Pyruvate + Thiamin diphosphate <=> 2-(alpha-Hydroxyethyl)thiamine diphosphate + CO2 (R00014, EC 1.2.4.1). Catalysed by pyruvate dehydrogenase E1 component subunit alpha: TCCBUS3UF1_11200; pyruvate dehydrogenase E1 component subunit beta: TCCBUS3UF1_11210; pyruvate dehydrogenase E1 component: TCCBUS3UF1_2680.
2. 2-(alpha-Hydroxyethyl)thiamine diphosphate + Enzyme N6-(lipoyl)lysine <=> [Dihydrolipoyllysine-residue acetyltransferase] S-acetyldihydrolipoyllysine + Thiamin diphosphate (R03270, EC 1.2.4.1). Catalysed by pyruvate dehydrogenase E1 component subunit alpha: TCCBUS3UF1_11200; pyruvate dehydrogenase E1 component subunit beta: TCCBUS3UF1_11210; pyruvate dehydrogenase E1 component: TCCBUS3UF1_2680.
3. [Dihydrolipoyllysine-residue acetyltransferase] S-acetyldihydrolipoyllysine => Acetyl-CoA + Enzyme N6-(dihydrolipoyl)lysine. Acetyl-CoA + Enzyme N6-(dihydrolipoyl)lysine <=> CoA + [Dihydrolipoyllysine-residue acetyltransferase] S-acetyldihydrolipoyllysine (R02569, EC 2.3.1.12). Catalysed by pyruvate dehydrogenase E2 component (dihydrolipoyllysine-residue acetyltransferase): TCCBUS3UF1_2690.
* Alternative to steps 1-3: Pyruvate => Acetyl-CoA. Pyruvate + CoA + NAD+ <=> Acetyl-CoA + CO2 + NADH + H+ (R00209, EC 1.2.1.104). Catalysed by pyruvate dehydrogenase E1 component subunit alpha: TCCBUS3UF1_11200; pyruvate dehydrogenase E1 component subunit beta: TCCBUS3UF1_11210; pyruvate dehydrogenase E1 component: TCCBUS3UF1_2680; dihydrolipoyl dehydrogenase: TCCBUS3UF1_20200, TCCBUS3UF1_20460; pyruvate dehydrogenase E2 component (dihydrolipoyllysine-residue acetyltransferase): TCCBUS3UF1_2690. Alternatively: 2 Reduced ferredoxin + Acetyl-CoA + CO2 + 2 H+ <=> 2 Oxidized ferredoxin + Pyruvate + CoA (R01196, EC 1.2.7.1). Catalysed by pyruvate-ferredoxin/flavodoxin oxidoreductase: TCCBUS3UF1_11800. Alternatively: Pyruvate + CoA + Oxidized flavodoxin <=> Acetyl-CoA + CO2 + Reduced flavodoxin (R10866, EC 1.2.8.1). Catalysed by pyruvate-ferredoxin/flavodoxin oxidoreductase: TCCBUS3UF1_11800.
4. Enzyme N6-(dihydrolipoyl)lysine <=> Enzyme N6-(lipoyl)lysine. Enzyme N6-(dihydrolipoyl)lysine + NAD+ <=> Enzyme N6-(lipoyl)lysine + NADH + H+ (R07618, EC 1.8.1.4). Catalysed by dihydrolipoyl dehydrogenase: TCCBUS3UF1_20200, TCCBUS3UF1_20460.

## Lipoic acid biosynthesis, plants and bacteria, octanoyl-ACP => dihydrolipoyl-E2/H (module M00881, complete in this genome)
1. Octanoyl-[acp] => [Lipoyl-carrier protein E2]-N6-octanoyl-L-lysine. Octanoyl-[acp] + Lipoyl-carrier protein E2 <=> [Lipoyl-carrier protein E2]-N6-octanoyl-L-lysine + Acyl-carrier protein (R12427, EC 2.3.1.181). Catalysed by lipoyl(octanoyl) transferase: TCCBUS3UF1_20510.
2. [Lipoyl-carrier protein E2]-N6-octanoyl-L-lysine => Enzyme N6-(dihydrolipoyl)lysine. [Lipoyl-carrier protein E2]-N6-octanoyl-L-lysine + [Fe-S] cluster scaffold protein carrying a [4Fe-4S]2+ cluster + 2 S-Adenosyl-L-methionine + 2 Reduced [2Fe-2S] ferredoxin + 8 H+ <=> Enzyme N6-(dihydrolipoyl)lysine + [Fe-S] cluster scaffold protein + 2 Hydrogen sulfide + 4 Fe2+ + 2 L-Methionine + 2 5'-Deoxyadenosine + 2 Oxidized [2Fe-2S] ferredoxin (R12423, EC 2.8.1.8). Catalysed by lipoyl synthase: TCCBUS3UF1_20490.
3. From the substrate of step 1: Octanoyl-[acp] => [Glycine cleavage system H]-N6-octanoyl-L-lysine. Octanoyl-[acp] + Glycine cleavage system H <=> [Glycine cleavage system H]-N6-octanoyl-L-lysine + Acyl-carrier protein (R12428, EC 2.3.1.181). Catalysed by lipoyl(octanoyl) transferase: TCCBUS3UF1_20510.
4. [Glycine cleavage system H]-N6-octanoyl-L-lysine => Dihydrolipoylprotein. [Glycine cleavage system H]-N6-octanoyl-L-lysine + [Fe-S] cluster scaffold protein carrying a [4Fe-4S]2+ cluster + 2 S-Adenosyl-L-methionine + 2 Reduced [2Fe-2S] ferredoxin + 8 H+ <=> Dihydrolipoylprotein + [Fe-S] cluster scaffold protein + 2 Hydrogen sulfide + 4 Fe2+ + 2 L-Methionine + 2 5'-Deoxyadenosine + 2 Oxidized [2Fe-2S] ferredoxin (R12424, EC 2.8.1.8). Catalysed by lipoyl synthase: TCCBUS3UF1_20490.

## Glycine cleavage system (module M00621, complete in this genome)
1. Glycine + Lipoylprotein <=> [Protein]-S8-aminomethyldihydrolipoyllysine + CO2 (R03425, EC 1.4.4.2). Catalysed by glycine cleavage system P protein (glycine dehydrogenase) subunit 1: TCCBUS3UF1_7830; glycine cleavage system P protein (glycine dehydrogenase) subunit 2: TCCBUS3UF1_7840.
2. [Protein]-S8-aminomethyldihydrolipoyllysine + Tetrahydrofolate <=> Dihydrolipoylprotein + 5,10-Methylenetetrahydrofolate + Ammonia (R04125, EC 2.1.2.10). Catalysed by glycine cleavage system T protein (aminomethyltransferase): TCCBUS3UF1_7810.
3. Dihydrolipoylprotein <=> Lipoylprotein. Dihydrolipoylprotein + NAD+ <=> Lipoylprotein + NADH + H+ (R03815, EC 1.8.1.4). Catalysed by dihydrolipoyl dehydrogenase: TCCBUS3UF1_20200, TCCBUS3UF1_20460.
4. From the substrate of step 2: Glycine + Tetrahydrofolate => Ammonia + 5,10-Methylenetetrahydrofolate. Glycine + Tetrahydrofolate + NAD+ <=> 5,10-Methylenetetrahydrofolate + Ammonia + CO2 + NADH + H+ (R01221, EC 1.4.1.27). Catalysed by glycine cleavage system P protein (glycine dehydrogenase) subunit 1: TCCBUS3UF1_7830; glycine cleavage system P protein (glycine dehydrogenase) subunit 2: TCCBUS3UF1_7840; dihydrolipoyl dehydrogenase: TCCBUS3UF1_20200, TCCBUS3UF1_20460; glycine cleavage system T protein (aminomethyltransferase): TCCBUS3UF1_7810; glycine cleavage system H protein: TCCBUS3UF1_7820.

## Further reactions
* Links Enzyme N6-(dihydrolipoyl)lysine + 2-Methylpropanoyl-CoA and [Dihydrolipoyllysine-residue (2-methylpropanoyl)transferase] S-(2-methylpropanoyl)dihydrolipoyllysine. 2-Methylpropanoyl-CoA + Enzyme N6-(dihydrolipoyl)lysine <=> CoA + [Dihydrolipoyllysine-residue (2-methylpropanoyl)transferase] S-(2-methylpropanoyl)dihydrolipoyllysine (R02662, EC 2.3.1.168). Catalysed by 2-oxoisovalerate dehydrogenase E2 component (dihydrolipoyl transacylase): TCCBUS3UF1_20450.
* Links Enzyme N6-(dihydrolipoyl)lysine + (S)-2-Methylbutanoyl-CoA and [Dihydrolipoyllysine-residue (2-methylpropanoyl)transferase] S-(2-methylbutanoyl)dihydrolipoyllysine. (S)-2-Methylbutanoyl-CoA + Enzyme N6-(dihydrolipoyl)lysine <=> CoA + [Dihydrolipoyllysine-residue (2-methylpropanoyl)transferase] S-(2-methylbutanoyl)dihydrolipoyllysine (R03174, EC 2.3.1.168). Catalysed by 2-oxoisovalerate dehydrogenase E2 component (dihydrolipoyl transacylase): TCCBUS3UF1_20450.
* Links Enzyme N6-(dihydrolipoyl)lysine + 3-Methylbutanoyl-CoA and [Dihydrolipoyllysine-residue (2-methylpropanoyl)transferase] S-(3-methylbutanoyl)dihydrolipoyllysine. 3-Methylbutanoyl-CoA + Enzyme N6-(dihydrolipoyl)lysine <=> CoA + [Dihydrolipoyllysine-residue (2-methylpropanoyl)transferase] S-(3-methylbutanoyl)dihydrolipoyllysine (R04097, EC 2.3.1.168). Catalysed by 2-oxoisovalerate dehydrogenase E2 component (dihydrolipoyl transacylase): TCCBUS3UF1_20450.
* 2-Oxoglutarate + Thiamin diphosphate => 3-Carboxy-1-hydroxypropyl-ThPP. 2-Oxoglutarate + Thiamin diphosphate <=> 3-Carboxy-1-hydroxypropyl-ThPP + CO2 (R00621, EC 1.2.4.2). Catalysed by 2-oxoglutarate dehydrogenase E1 component: TCCBUS3UF1_20230.
* 3-Carboxy-1-hydroxypropyl-ThPP + Enzyme N6-(lipoyl)lysine <=> [Dihydrolipoyllysine-residue succinyltransferase] S-succinyldihydrolipoyllysine + Thiamin diphosphate (R03316, EC 1.2.4.2). Catalysed by 2-oxoglutarate dehydrogenase E1 component: TCCBUS3UF1_20230.
* Links Thiamin diphosphate + 3-Methyl-2-oxobutanoic acid and 2-Methyl-1-hydroxypropyl-ThPP. 3-Methyl-2-oxobutanoic acid + Thiamin diphosphate <=> 2-Methyl-1-hydroxypropyl-ThPP + CO2 (R07599, EC 1.2.4.4). Catalysed by 2-oxoisovalerate dehydrogenase E1 component subunit alpha: TCCBUS3UF1_20430; 2-oxoisovalerate dehydrogenase E1 component subunit beta: TCCBUS3UF1_20440.
* Links 2-Methyl-1-hydroxypropyl-ThPP + Enzyme N6-(lipoyl)lysine and Thiamin diphosphate + [Dihydrolipoyllysine-residue (2-methylpropanoyl)transferase] S-(2-methylpropanoyl)dihydrolipoyllysine. 2-Methyl-1-hydroxypropyl-ThPP + Enzyme N6-(lipoyl)lysine <=> [Dihydrolipoyllysine-residue (2-methylpropanoyl)transferase] S-(2-methylpropanoyl)dihydrolipoyllysine + Thiamin diphosphate (R07600, EC 1.2.4.4). Catalysed by 2-oxoisovalerate dehydrogenase E1 component subunit alpha: TCCBUS3UF1_20430; 2-oxoisovalerate dehydrogenase E1 component subunit beta: TCCBUS3UF1_20440.
* Links Thiamin diphosphate + 4-Methyl-2-oxopentanoate and 3-Methyl-1-hydroxybutyl-ThPP. 4-Methyl-2-oxopentanoate + Thiamin diphosphate <=> 3-Methyl-1-hydroxybutyl-ThPP + CO2 (R07601, EC 1.2.4.4). Catalysed by 2-oxoisovalerate dehydrogenase E1 component subunit alpha: TCCBUS3UF1_20430; 2-oxoisovalerate dehydrogenase E1 component subunit beta: TCCBUS3UF1_20440.
* Links 3-Methyl-1-hydroxybutyl-ThPP + Enzyme N6-(lipoyl)lysine and Thiamin diphosphate + [Dihydrolipoyllysine-residue (2-methylpropanoyl)transferase] S-(3-methylbutanoyl)dihydrolipoyllysine. 3-Methyl-1-hydroxybutyl-ThPP + Enzyme N6-(lipoyl)lysine <=> [Dihydrolipoyllysine-residue (2-methylpropanoyl)transferase] S-(3-methylbutanoyl)dihydrolipoyllysine + Thiamin diphosphate (R07602, EC 1.2.4.4). Catalysed by 2-oxoisovalerate dehydrogenase E1 component subunit alpha: TCCBUS3UF1_20430; 2-oxoisovalerate dehydrogenase E1 component subunit beta: TCCBUS3UF1_20440.
* Links Thiamin diphosphate + (S)-3-Methyl-2-oxopentanoic acid and 2-Methyl-1-hydroxybutyl-ThPP. (S)-3-Methyl-2-oxopentanoic acid + Thiamin diphosphate <=> 2-Methyl-1-hydroxybutyl-ThPP + CO2 (R07603, EC 1.2.4.4). Catalysed by 2-oxoisovalerate dehydrogenase E1 component subunit alpha: TCCBUS3UF1_20430; 2-oxoisovalerate dehydrogenase E1 component subunit beta: TCCBUS3UF1_20440.
* Links 2-Methyl-1-hydroxybutyl-ThPP + Enzyme N6-(lipoyl)lysine and Thiamin diphosphate + [Dihydrolipoyllysine-residue (2-methylpropanoyl)transferase] S-(2-methylbutanoyl)dihydrolipoyllysine. 2-Methyl-1-hydroxybutyl-ThPP + Enzyme N6-(lipoyl)lysine <=> [Dihydrolipoyllysine-residue (2-methylpropanoyl)transferase] S-(2-methylbutanoyl)dihydrolipoyllysine + Thiamin diphosphate (R07604, EC 1.2.4.4). Catalysed by 2-oxoisovalerate dehydrogenase E1 component subunit alpha: TCCBUS3UF1_20430; 2-oxoisovalerate dehydrogenase E1 component subunit beta: TCCBUS3UF1_20440.
* [Dihydrolipoyllysine-residue succinyltransferase] S-glutaryldihydrolipoyllysine => Enzyme N6-(dihydrolipoyl)lysine + Glutaryl-CoA. Glutaryl-CoA + Enzyme N6-(dihydrolipoyl)lysine <=> CoA + [Dihydrolipoyllysine-residue succinyltransferase] S-glutaryldihydrolipoyllysine (R02571, EC 2.3.1.61). Catalysed by 2-oxoglutarate dehydrogenase E2 component (dihydrolipoamide succinyltransferase): TCCBUS3UF1_20210.
* [Dihydrolipoyllysine-residue succinyltransferase] S-succinyldihydrolipoyllysine => Succinyl-CoA + Enzyme N6-(dihydrolipoyl)lysine. Succinyl-CoA + Enzyme N6-(dihydrolipoyl)lysine <=> CoA + [Dihydrolipoyllysine-residue succinyltransferase] S-succinyldihydrolipoyllysine (R02570, EC 2.3.1.61). Catalysed by 2-oxoglutarate dehydrogenase E2 component (dihydrolipoamide succinyltransferase): TCCBUS3UF1_20210.

## Modules complete in this genome
* Glycine cleavage system (M00621)
* Pyruvate oxidation, pyruvate => acetyl-CoA (M00307)
* Lipoic acid biosynthesis, plants and bacteria, octanoyl-ACP => dihydrolipoyl-E2/H (M00881)
